Galactose metabolism in unclassified Bacteroidales (metagenomic species pangenome msp_1108)
Subsystem of Gut microbiome atlas model msp_1108, a genome-scale metabolic model of unclassified Bacteroidales (metagenomic species pangenome msp_1108). It holds 15 reactions.
The model file names no subsystems; reactions are grouped by the subsystem or pathway that their identifiers have in BiGG, VMH, KEGG or MetaCyc, so a group may be only a fragment of its pathway.

1. UDPglucose 4-epimerase, EC 5.1.3.2
   UDP-glucose ⇌ UDP-galactose  (cytosol)

2. UDPglucose:alpha-D-galactose-1-phosphate uridylyltransferase, EC 2.7.7.12
   UDP-glucose + D-Galactose 1-phosphate ⇌ UDP-galactose + Glucose-1-phosphate  (cytosol)

3. Galactosylglycerol galactohydrolase, EC 3.2.1.22
   H2O + Galactosylglycerol → Glycerol + Galactose  (cytosol)

4. 1-alpha-D-Galactosyl-myo-inositol galactohydrolase, EC 3.2.1.22
   H2O + Galactinol → Galactose + L-Inositol  (cytosol)

5. Epimelibiose galactohydrolase, EC 3.2.1.22
   H2O + Epimelibiose → Galactose + D-Mannose  (cytosol)

6. Melibiitol galactohydrolase, EC 3.2.1.22
   H2O + Melibiitol → Galactose + Sorbitol  (cytosol)

7. ATP:D-tagatose-6-phosphate 1-phosphotransferase, EC 2.7.1.11, 2.7.1.144, 2.7.1.145, 2.7.1.56
   ATP + D-Tagatose 6-phosphate → ADP + D-Tagatose 1,6-biphosphate  (cytosol)

8. ITP:D-Tagatose 6-phosphate 1-phosphotransferase, EC 2.7.1.11
   ITP + D-Tagatose 6-phosphate ⇌ IDP + D-Tagatose 1,6-biphosphate  (cytosol)

9. CTP:D-Tagatose 6-phosphate 1-phosphotransferase, EC 2.7.1.11
   CTP + D-Tagatose 6-phosphate → CDP + D-Tagatose 1,6-biphosphate  (cytosol)

10. UTP:D-Tagatose 6-phosphate 1-phosphotransferase, EC 2.7.1.11
   UTP + D-Tagatose 6-phosphate → UDP + D-Tagatose 1,6-biphosphate  (cytosol)

11. a-galactosidase (stachyose), EC 3.2.1.22
   H2O + Stachyose → Galactose + Melitose  (cytosol)

12. Raffinose galactohydrolase, EC 3.2.1.22
   H2O + Melitose → Sucrose + Galactose  (cytosol)

13. alpha-D-Glucoside glucohydrolase, EC 3.2.1.20, 3.2.1.26, 3.2.1.48
   H2O + Sucrose → D-Glucose + D-Fructose  (cytosol)

14. rxn03838, EC 3.2.1.22
   H2O + Manninotriose → Galactose + Melibiose  (cytosol)

15. alpha-D-Glucoside glucohydrolase, EC 3.2.1.20, 3.2.1.22
   H2O + Melibiose → D-Glucose + Galactose  (cytosol)